Organism: Halomonas binhaiensis. Proteins placed by automatic annotation (unreviewed entries).

Member: glutathione gamma-glutamate hydrolase (EC 3.4.19.13); gamma-glutamyltransferase (EC 2.3.2.2). Genes: ggt (E4T21_10815, A0A5C1NGK1)
  an S-substituted glutathione + H2O = an S-substituted L-cysteinylglycine + L-glutamate [RHEA:59468]
  glutathione + H2O = L-cysteinylglycine + L-glutamate [RHEA:28807]
  an N-terminal (5-L-glutamyl)-[peptide] + an alpha-amino acid = 5-L-glutamyl amino acid + an N-terminal L-alpha-aminoacyl-[peptide] [RHEA:23904]

Pathway: glutathione metabolism (sulfur metabolism) in Halomonas binhaiensis.
